Organism: Mus musculus
Source: Rat Genome Database disease ontology annotations
Evidence codes: ISO sequence orthology

Genes annotated directly (1):
- Flnb (filamin, beta): ISO PMID:16801345

Further genes annotated to more specific terms (5):
Camk2a B3gat3 Gzf1 Chst3 Col11a2

Disease: Larsen Syndromes
Identifier: DOID:9004353
Parent terms: is a syndrome; is a osteochondrodysplasia
Child terms with annotated genes: Larsen syndrome (4); Larsen-Like Syndromes (3)
